Lipoprotein biosynthesis (N-acyl transfer) in Paractinoplanes abujensis

Class: Protein modification. Proteins placed by automatic annotation (unreviewed entries).

Member: apolipoprotein N-acyltransferase (EC 2.3.1.269). Genes: lnt (BKA14_001999, A0A7W7CRW3)
  N-terminal S-1,2-diacyl-sn-glyceryl-L-cysteinyl-[lipoprotein] + a glycerophospholipid = N-acyl-S-1,2-diacyl-sn-glyceryl-L-cysteinyl-[lipoprotein] + a 2-acyl-sn-glycero-3-phospholipid + H(+) [RHEA:48228]
